MapMan bin: Cell cycle organisation > mitosis and meiosis > chromatin condensation > condensin I complex
Species: Saccharum spontaneum
Database: MapMan bin assignment (PLAZA 5.0)
Identifier: 13.3.1.2
Parent bin: Cell cycle organisation > mitosis and meiosis > chromatin condensation
Child terms with annotated genes: Cell cycle organisation > mitosis and meiosis > chromatin condensation > condensin I complex > component CAP-D2A (3); Cell cycle organisation > mitosis and meiosis > chromatin condensation > condensin I complex > component CAP-G (3); Cell cycle organisation > mitosis and meiosis > chromatin condensation > condensin I complex > component CAP-H (2)

Cell cycle organisation > mitosis and meiosis > chromatin condensation > condensin I complex > component CAP-D2A (3):
- Sspon.02G0001770-1P
- Sspon.02G0001770-2P
- Sspon.02G0001770-1A

Cell cycle organisation > mitosis and meiosis > chromatin condensation > condensin I complex > component CAP-G (3):
- Sspon.08G0021610-1B
- Sspon.08G0021610-1T
- Sspon.08G0021610-2D

Cell cycle organisation > mitosis and meiosis > chromatin condensation > condensin I complex > component CAP-H (2):
- Sspon.03G0013780-1A
- Sspon.03G0013780-2B
